# Tyrosine metabolism - Nitrospira moscoviensis
KEGG pathway nmv00350
Organism: Nitrospira moscoviensis (Prokaryotes > Bacteria > Nitrospirota > Nitrospira)
Derived from the reference map by orthology, which does not show that the pathway is active here.
Class: Metabolism > Amino acid metabolism

Reactions
* L-Tyrosine <=> 3-(4-Hydroxyphenyl)pyruvate. L-Tyrosine + 2-Oxoglutarate <=> 3-(4-Hydroxyphenyl)pyruvate + L-Glutamate (R00734, EC 2.6.1.1, 2.6.1.9). Catalysed by aspartate aminotransferase: aspC (NITMOv2_2051); histidinol-phosphate aminotransferase: hisC (NITMOv2_0353).
* Homogentisate => 4-Maleylacetoacetate. Homogentisate + Oxygen <=> 4-Maleylacetoacetate (R02519, EC 1.13.11.5). Catalysed by homogentisate 1,2-dioxygenase: NITMOv2_0063.
* L-Tyrosine <=> Phenol. L-Tyrosine + H2O <=> Phenol + Pyruvate + Ammonia (R00728, EC 4.1.99.2). Catalysed by tyrosine phenol-lyase: tnaA (NITMOv2_0067).
* Tyramine => 4-Hydroxyphenylacetaldehyde. Tyramine + H2O + Oxygen <=> 4-Hydroxyphenylacetaldehyde + Ammonia + Hydrogen peroxide (R02382, EC 1.4.3.4). Catalysed by monoamine oxidase: NITMOv2_3613.
* Dopamine => 3,4-Dihydroxyphenylacetaldehyde. Dopamine + H2O + Oxygen <=> 3,4-Dihydroxyphenylacetaldehyde + Ammonia + Hydrogen peroxide (R04300, EC 1.4.3.4). Catalysed by monoamine oxidase: NITMOv2_3613.
* 3-Methoxytyramine => 3-Methoxy-4-hydroxyphenylacetaldehyde. 3-Methoxytyramine + H2O + Oxygen <=> 3-Methoxy-4-hydroxyphenylacetaldehyde + Hydrogen peroxide + Ammonia (R04890, EC 1.4.3.4). Catalysed by monoamine oxidase: NITMOv2_3613.
* L-Noradrenaline => 3,4-Dihydroxymandelaldehyde. L-Noradrenaline + H2O + Oxygen <=> 3,4-Dihydroxymandelaldehyde + Ammonia + Hydrogen peroxide (R02532, EC 1.4.3.4). Catalysed by monoamine oxidase: NITMOv2_3613.
* L-Normetanephrine => 3-Methoxy-4-hydroxyphenylglycolaldehyde. L-Normetanephrine + H2O + Oxygen <=> 3-Methoxy-4-hydroxyphenylglycolaldehyde + Ammonia + Hydrogen peroxide (R04893, EC 1.4.3.4). Catalysed by monoamine oxidase: NITMOv2_3613.
* L-Adrenaline => 3,4-Dihydroxymandelaldehyde. L-Adrenaline + H2O + Oxygen <=> 3,4-Dihydroxymandelaldehyde + Methylamine + Hydrogen peroxide (R02919, EC 1.4.3.4). Catalysed by monoamine oxidase: NITMOv2_3613.
* L-Metanephrine => 3-Methoxy-4-hydroxyphenylglycolaldehyde. L-Metanephrine + H2O + Oxygen <=> 3-Methoxy-4-hydroxyphenylglycolaldehyde + Hydrogen peroxide + Methylamine (R04894, EC 1.4.3.4). Catalysed by monoamine oxidase: NITMOv2_3613.
* 3,4-Dihydroxyphenylethyleneglycol <=> 3,4-Dihydroxymandelaldehyde. 3,4-Dihydroxyphenylethyleneglycol + NAD+ <=> 3,4-Dihydroxymandelaldehyde + NADH + H+ (R04880, EC 1.1.1.1). Catalysed by alcohol dehydrogenase, propanol-preferring: adh (NITMOv2_4543).
